Protein modification > acetylation > NatA N-terminal acetylase complex > auxiliary component NAA15
Lactuca sativa, MapMan bin assignment (PLAZA 5.0)

Identifier: 18.2.1.2
Parent bin: Protein modification > acetylation > NatA N-terminal acetylase complex

Genes assigned to this bin (2):
- Lsat_1_v5_gn_4_103500
- Lsat_1_v5_gn_5_129901
